Xanthomonas campestris pv. campestris 13108G

Carbohydrate-active enzymes of this genome, by CAZy family (locus or protein name [GenBank protein]).
Taxonomy ID: 340
Lineage: cellular organisms; Bacteria; Pseudomonadati; Pseudomonadota; Gammaproteobacteria; Lysobacterales; Lysobacteraceae; Xanthomonas; Xanthomonas campestris
Glycoside Hydrolases (GH) in 100 proteins; GlycosylTransferases (GT) in 53 proteins; Polysaccharide Lyases (PL) in 5 proteins; Carbohydrate Esterases (CE) in 9 proteins; Carbohydrate-Binding Modules (CBM) in 14 proteins

GH1 (1): JH313_18745 [WDJ42641.1]
GH2 (4): JH313_06305 [WDJ44251.1]; JH313_05150 [WDJ44053.1]; JH313_21125 [WDJ45301.1]; JH313_14620 [WDJ41925.1]
GH3 (8): JH313_14660 (fragment) [WDJ41932.1]; JH313_14485 (NagZ) [WDJ41899.1]; JH313_06300 [WDJ44250.1]; JH313_13850 [WDJ45192.1]; JH313_21055 [WDJ45300.1]; JH313_19530 [WDJ42775.1]; JH313_12045 [WDJ41468.1]; JH313_15520 [WDJ42083.1]
GH5 (4): JH313_12030 [WDJ41465.1]; JH313_00145 [WDJ43186.1]; JH313_00135 [WDJ45007.1]; JH313_00140 [WDJ43185.1]
GH5+CBM2 (1): JH313_03290 [WDJ43732.1]
GH5+CBM63 (1): JH313_03210 [WDJ43722.1]
GH6 (2): JH313_05160 [WDJ44055.1]; JH313_03215 [WDJ45050.1]
GH9 (1): JH313_08895 [WDJ44698.1]
GH10 (1): JH313_21135 [WDJ43046.1]
GH12 (2): JH313_04005 [WDJ43856.1]; JH313_04010 [WDJ43857.1]
GH13 (7): JH313_00755 (TreS) [WDJ43286.1]; JH313_08480 [WDJ44627.1]; JH313_00750 [WDJ43285.1]; JH313_08445 [WDJ44621.1]; JH313_17290 [WDJ45235.1]; JH313_02190 (TreY) [WDJ43544.1]; JH313_04115 [WDJ45061.1]
GH15 (3): JH313_15580 [WDJ42095.1]; JH313_05590 [WDJ44125.1]; JH313_20480 [WDJ42935.1]
GH16 (1): JH313_14975 [WDJ41986.1]
GH18 (1): JH313_06315 [WDJ44253.1]
GH20 (1): JH313_06310 [WDJ44252.1]
GH23 (4): JH313_07995 [WDJ44541.1]; JH313_16060 [WDJ42173.1]; JH313_09210 [WDJ44756.1]; JH313_03875 [WDJ43833.1]
GH28 (2): JH313_03605 [WDJ43784.1]; JH313_09520 [WDJ44812.1]
GH29 (2): JH313_14655 [WDJ41931.1]; JH313_06320 [WDJ44254.1]
GH30 (2): JH313_15585 [WDJ42096.1]; JH313_16705 [WDJ42284.1]
GH31 (1): JH313_12140 [WDJ41485.1]
GH33 (1): JH313_06220 [WDJ44239.1]
GH35 (3): JH313_06285 [WDJ44248.1]; JH313_08790 [WDJ44680.1]; JH313_12150 [WDJ41486.1]
GH37 (1): JH313_03245 (TreA) [WDJ43725.1]
GH39 (1): JH313_20390 [WDJ42917.1]
GH43 (2): JH313_08830 [WDJ45128.1]; JH313_21155 [WDJ43049.1]
GH43+CBM91 (4): JH313_21050 [WDJ45299.1]; JH313_20840 [WDJ42999.1]; JH313_15030 [WDJ41996.1]; JH313_00840 [WDJ43299.1]
GH51 (1): JH313_14960 [WDJ41983.1]
GH53 (2): JH313_03030 [WDJ43690.1]; JH313_14615 [WDJ41924.1]
GH67 (1): JH313_21035 [WDJ45298.1]
GH73 (1): JH313_11155 (FlgJ) [WDJ41316.1]
GH74 (1): JH313_12160 [WDJ41488.1]
GH77 (1): JH313_02185 [WDJ43543.1]
GH84 (1): JH313_10375 [WDJ44954.1]
GH92 (4): JH313_21755 [WDJ43143.1]; JH313_06290 [WDJ44249.1]; JH313_04195 [WDJ43889.1]; JH313_15565 [WDJ42092.1]
GH94 (1): JH313_20905 [WDJ45295.1]
GH95 (1): JH313_12135 [WDJ41484.1]
GH97 (2): JH313_08465 [WDJ44624.1]; JH313_05145 [WDJ44052.1]
GH103 (2): JH313_03610 (MltB) [WDJ43785.1]; JH313_21395 [WDJ43085.1]
GH113 (1): JH313_17640 [WDJ42446.1]
GH121 (1): JH313_08825 [WDJ44685.1]
GH125 (1): JH313_06295 [WDJ45093.1]
GH144 (1): JH313_09830 [WDJ44866.1]
GH146 (1): JH313_08850 [WDJ44689.1]
GH158 (1): JH313_17340 [WDJ42394.1]
GH186 (1): JH313_21325 [WDJ43078.1]
GHnc (7): JH313_08410 [WDJ44615.1]; JH313_14710 [WDJ45207.1]; JH313_18175 [WDJ42541.1]; JH313_22565 [WDJ45435.1]; JH313_02385 [WDJ43579.1]; JH313_15860 (MltG) [WDJ42137.1]; JH313_03615 [WDJ43786.1]
GT1 (2): JH313_19800 [WDJ42821.1]; JH313_08630 [WDJ44654.1]
GT2 (13): JH313_17650 [WDJ42447.1]; JH313_19730 [WDJ42809.1]; JH313_06445 [WDJ45095.1]; JH313_03320 (MdoH) [WDJ43738.1]; JH313_17985 [WDJ42509.1]; JH313_15920 (fragment) [WDJ42148.1]; JH313_18590 [WDJ42611.1]; JH313_20510 [WDJ42941.1]; JH313_12555 [WDJ41559.1]; JH313_08620 [WDJ44652.1]; JH313_15925 (fragment) [WDJ42149.1]; JH313_17660 [WDJ42449.1]; JH313_19165 [WDJ42707.1]
GT2+GT2 (1): JH313_11245 [WDJ41330.1]
GT2+GTnc (1): JH313_06095 [WDJ44217.1]
GT4 (8): JH313_12525 [WDJ41553.1]; JH313_18025 [WDJ42515.1]; JH313_08565 [WDJ44641.1]; JH313_18045 [WDJ42517.1]; JH313_16180 [WDJ42187.1]; JH313_04205 [WDJ43891.1]; JH313_12520 [WDJ41552.1]; JH313_18735 [WDJ42639.1]
GT5 (1): JH313_02170 (GlgA) [WDJ43540.1]
GT9 (1): JH313_16020 [WDJ42166.1]
GT19 (1): JH313_14065 (LpxB) [WDJ41823.1]
GT20 (2): JH313_05585 (OtsA) [WDJ44124.1]; JH313_05830 (GgpS) [WDJ44172.1]
GT25 (1): JH313_01105 [WDJ43351.1]
GT26 (1): JH313_08590 [WDJ44646.1]
GT28 (1): JH313_17415 (MurG) [WDJ42407.1]
GT30 (1): JH313_04220 (WaaA) [WDJ43894.1]
GT32 (1): JH313_08920 [WDJ44703.1]
GT41 (1): JH313_16660 [WDJ42275.1]
GT51 (4): JH313_04785 [WDJ43987.1]; JH313_06100 (MrcB) [WDJ44218.1]; JH313_15745 (PbpC) [WDJ45221.1]; JH313_06440 (MtgA) [WDJ44277.1]
GT70 (1): JH313_08580 [WDJ44644.1]
GT84+GH189+GH94 (1): JH313_10530 [WDJ44981.1]
GT94 (1): JH313_08570 [WDJ44642.1]
GT119 (2): JH313_03550 (RodA) [WDJ43779.1]; JH313_17420 (FtsW) [WDJ42408.1]
GT121 (2): JH313_04210 [WDJ43892.1]; JH313_19170 [WDJ42708.1]
GT138 (1): JH313_10340 [WDJ45144.1]
GTnc (4): JH313_03125 [WDJ43707.1]; JH313_03940 [WDJ43844.1]; JH313_12710 [WDJ41589.1]; JH313_17690 [WDJ42455.1]
PL1 (3): JH313_06705 [WDJ44321.1]; JH313_17835 [WDJ42480.1]; JH313_17840 [WDJ42481.1]
PL3 (1): JH313_14820 [WDJ41956.1]
PL10 (1): JH313_00645 (PelA) [WDJ43268.1]
CE4 (1): JH313_01520 [WDJ43428.1]
CE8 (2): JH313_00640 [WDJ43267.1]; JH313_09525 [WDJ44813.1]
CE9 (1): JH313_03855 (NagA) [WDJ43830.1]
CE11 (1): JH313_17385 [WDJ42401.1]
CE12 (2): JH313_00805 [WDJ45020.1]; JH313_00870 [WDJ43305.1]
CE20 (2): JH313_12155 [WDJ41487.1]; JH313_21040 [WDJ43033.1]
CBM48+GH13 (5): JH313_05445 (GlgX) [WDJ44098.1]; JH313_00760 (GlgB) [WDJ43287.1]; JH313_02180 (TreZ) [WDJ43542.1]; JH313_02175 [WDJ43541.1]; JH313_02200 (GlgX) [WDJ43546.1]
CBM50 (3): JH313_19195 [WDJ42713.1]; JH313_19375 [WDJ42747.1]; JH313_12370 [WDJ41524.1]